Isopentenyl diphosphate biosynthesis via DXP pathway in Sulfurimonas sediminis

Class: Isoprenoid biosynthesis. Proteins placed by automatic annotation (unreviewed entries).

Sub-pathway: isopentenyl diphosphate from 1-deoxy-D-xylulose 5-phosphate
Step 1 of 6: 1-deoxy-D-xylulose-5-phosphate reductoisomerase (EC 1.1.1.267). Genes: dxr (FJR45_00775, A0A7M1AYN8)
  2-C-methyl-D-erythritol 4-phosphate + NADP(+) = 1-deoxy-D-xylulose 5-phosphate + NADPH + H(+) [RHEA:13717]
Step 3 of 6: 4-(cytidine 5'-diphospho)-2-C-methyl-D-erythritol kinase (EC 2.7.1.148). Genes: ispE (FJR45_10125, A0A7M1B6A0)
  4-CDP-2-C-methyl-D-erythritol + ATP = 4-CDP-2-C-methyl-D-erythritol 2-phosphate + ADP + H(+) [RHEA:18437]
Step 4 of 6: 2-C-methyl-D-erythritol 2,4-cyclodiphosphate synthase (EC 4.6.1.12); 2-C-methyl-D-erythritol 4-phosphate cytidylyltransferase (EC 2.7.7.60). Genes: ispDF (FJR45_04250, A0A7M1B0I2)
  4-CDP-2-C-methyl-D-erythritol 2-phosphate = 2-C-methyl-D-erythritol 2,4-cyclic diphosphate + CMP [RHEA:23864]
  2-C-methyl-D-erythritol 4-phosphate + CTP + H(+) = 4-CDP-2-C-methyl-D-erythritol + diphosphate [RHEA:13429]
Step 5 of 6: (E)-4-hydroxy-3-methylbut-2-enyl-diphosphate synthase (flavodoxin) (EC 1.17.7.3). Genes: ispG (FJR45_02060, A0A7M1B247)
  (2E)-4-hydroxy-3-methylbut-2-enyl diphosphate + oxidized [flavodoxin] + H2O + 2 H(+) = 2-C-methyl-D-erythritol 2,4-cyclic diphosphate + reduced [flavodoxin] [RHEA:43604]
Step 6 of 6: 4-hydroxy-3-methylbut-2-enyl diphosphate reductase (EC 1.17.7.4). Genes: ispH (FJR45_04600, A0A7M1B0M0)
  isopentenyl diphosphate + 2 oxidized [2Fe-2S]-[ferredoxin] + H2O = (2E)-4-hydroxy-3-methylbut-2-enyl diphosphate + 2 reduced [2Fe-2S]-[ferredoxin] + 2 H(+) [RHEA:24488]
  dimethylallyl diphosphate + 2 oxidized [2Fe-2S]-[ferredoxin] + H2O = (2E)-4-hydroxy-3-methylbut-2-enyl diphosphate + 2 reduced [2Fe-2S]-[ferredoxin] + 2 H(+) [RHEA:24825]
